SapurV1A.0016s0650 targets
Salix purpurea, PlantRegMap

Method: promoter motif matches that lie in conserved elements or pass the FunTFBS conservation filter

Targets with a functional binding site (FunTFBS) (110):
SapurV1A.0001s2520 SapurV1A.0002s0910 SapurV1A.0014s0970 SapurV1A.0016s0130 SapurV1A.0029s0130 SapurV1A.0034s0290 SapurV1A.0036s0080 SapurV1A.0043s0510 SapurV1A.0052s0540 SapurV1A.0053s0390 SapurV1A.0054s0600 SapurV1A.0057s0640 SapurV1A.0057s0670 SapurV1A.0059s0570 SapurV1A.0065s0630 SapurV1A.0069s0330 SapurV1A.0073s0290 SapurV1A.0083s0140 SapurV1A.0086s0550 SapurV1A.0089s0050 SapurV1A.0089s0100 SapurV1A.0089s0120 SapurV1A.0095s0550 SapurV1A.0106s0480 SapurV1A.0111s0310
SapurV1A.0114s0220 SapurV1A.0133s0260 SapurV1A.0168s0370 SapurV1A.0180s0100 SapurV1A.0188s0240 SapurV1A.0188s0250 SapurV1A.0201s0030 SapurV1A.0226s0010 SapurV1A.0236s0510 SapurV1A.0237s0030 SapurV1A.0245s0100 SapurV1A.0273s0200 SapurV1A.0289s0230 SapurV1A.0297s0070 SapurV1A.0305s0180 SapurV1A.0333s0130 SapurV1A.0333s0370 SapurV1A.0336s0040 SapurV1A.0368s0360 SapurV1A.0374s0080 SapurV1A.0374s0280 SapurV1A.0374s0290 SapurV1A.0400s0280 SapurV1A.0407s0070 SapurV1A.0417s0020
SapurV1A.0435s0180 SapurV1A.0444s0130 SapurV1A.0459s0050 SapurV1A.0464s0100 SapurV1A.0470s0240 SapurV1A.0480s0220 SapurV1A.0490s0150 SapurV1A.0517s0010 SapurV1A.0532s0160 SapurV1A.0534s0220 SapurV1A.0546s0110 SapurV1A.0582s0050 SapurV1A.0604s0090 SapurV1A.0607s0050 SapurV1A.0634s0010 SapurV1A.0636s0150 SapurV1A.0647s0160 SapurV1A.0681s0080 SapurV1A.0685s0010 SapurV1A.0709s0180 SapurV1A.0726s0070 SapurV1A.0728s0040 SapurV1A.0735s0080 SapurV1A.0754s0170 SapurV1A.0760s0070
SapurV1A.0777s0090 SapurV1A.0828s0040 SapurV1A.0857s0240 SapurV1A.0861s0060 SapurV1A.0867s0050 SapurV1A.0881s0020 SapurV1A.0890s0130 SapurV1A.0890s0140 SapurV1A.0905s0070 SapurV1A.0916s0090 SapurV1A.0943s0090 SapurV1A.0948s0070 SapurV1A.0973s0120 SapurV1A.1003s0060 SapurV1A.1041s0020 SapurV1A.1128s0130 SapurV1A.1176s0140 SapurV1A.1194s0040 SapurV1A.1255s0100 SapurV1A.1283s0010 SapurV1A.1357s0120 SapurV1A.1414s0050 SapurV1A.1550s0030 SapurV1A.1668s0060 SapurV1A.1668s0070
SapurV1A.1723s0040 SapurV1A.2223s0040 SapurV1A.2565s0010 SapurV1A.2716s0020 SapurV1A.3646s0010 SapurV1A.3762s0030 SapurV1A.3775s0010 SapurV1A.3775s0020 SapurV1A.4005s0010 SapurV1A.4200s0010

Targets with a motif in a conserved element (528):
SapurV1A.0092s0040, SapurV1A.0878s0010, SapurV1A.0036s0780, SapurV1A.0156s0240, SapurV1A.0403s0060, SapurV1A.0658s0080, SapurV1A.1034s0160, SapurV1A.0943s0100, SapurV1A.0183s0310, SapurV1A.1632s0030, SapurV1A.0072s0220, SapurV1A.2090s0010, SapurV1A.0319s0100, SapurV1A.0213s0090, SapurV1A.0265s0080, SapurV1A.1729s0010, SapurV1A.0113s0050, SapurV1A.0080s0350, SapurV1A.0609s0020, SapurV1A.0835s0140, SapurV1A.0513s0030, SapurV1A.0738s0040, SapurV1A.0180s0360, SapurV1A.0061s0520, SapurV1A.0472s0150,
SapurV1A.0276s0210, SapurV1A.0231s0250, SapurV1A.1112s0050, SapurV1A.0056s0310, SapurV1A.0270s0170, SapurV1A.0076s0290, SapurV1A.4363s0020, SapurV1A.0010s0310, SapurV1A.0080s0340, SapurV1A.0799s0050, SapurV1A.2928s0020, SapurV1A.0017s0360, SapurV1A.0016s1170, SapurV1A.0261s0110, SapurV1A.0586s0100, SapurV1A.0287s0130, SapurV1A.0531s0150, SapurV1A.0699s0020, SapurV1A.0135s0190, SapurV1A.0001s0620, SapurV1A.0333s0120, SapurV1A.0993s0040, SapurV1A.1238s0060, SapurV1A.0727s0120, SapurV1A.0393s0060,
SapurV1A.0832s0210, SapurV1A.0497s0100, SapurV1A.1289s0040, SapurV1A.0595s0050, SapurV1A.2240s0040, SapurV1A.1968s0040, SapurV1A.0013s0560, SapurV1A.1127s0020, SapurV1A.0200s0190, SapurV1A.0910s0120, SapurV1A.1254s0070, SapurV1A.0055s0160, SapurV1A.0097s0220, SapurV1A.0725s0100, SapurV1A.0041s0330, SapurV1A.0013s0990, SapurV1A.0190s0230, SapurV1A.0760s0080, SapurV1A.6591s0010, SapurV1A.3114s0010, SapurV1A.0805s0190, SapurV1A.1833s0030, SapurV1A.0052s0850, SapurV1A.1408s0040, SapurV1A.0122s0040,
SapurV1A.0118s0510, SapurV1A.0579s0210, SapurV1A.1869s0040, SapurV1A.0277s0030, SapurV1A.1184s0010, SapurV1A.4255s0010, SapurV1A.0670s0100, SapurV1A.0803s0010, SapurV1A.1989s0020, SapurV1A.0288s0060, SapurV1A.0453s0260, SapurV1A.1577s0010, SapurV1A.0198s0420, SapurV1A.0274s0220, SapurV1A.0156s0130, SapurV1A.0178s0030, SapurV1A.0315s0090, SapurV1A.1683s0020, SapurV1A.2412s0050, SapurV1A.0596s0020, SapurV1A.0027s0660, SapurV1A.0079s0580, SapurV1A.0130s0320, SapurV1A.0971s0060, SapurV1A.0767s0130,
SapurV1A.0066s0290, SapurV1A.0065s0720, SapurV1A.0686s0120, SapurV1A.1415s0030, SapurV1A.0071s0080, SapurV1A.0198s0450, SapurV1A.0873s0030, SapurV1A.0675s0110, SapurV1A.0035s0860, SapurV1A.0970s0140, SapurV1A.0672s0120, SapurV1A.0187s0020, SapurV1A.0035s0170, SapurV1A.0010s1140, SapurV1A.0162s0270, SapurV1A.0829s0130, SapurV1A.0052s0460, SapurV1A.0538s0150, SapurV1A.1206s0020, SapurV1A.0754s0020, SapurV1A.0433s0060, SapurV1A.0128s0080, SapurV1A.1079s0020, SapurV1A.2264s0030, SapurV1A.0044s0420,
SapurV1A.1221s0080, SapurV1A.1634s0030, SapurV1A.0061s0200, SapurV1A.0225s0280, SapurV1A.2212s0010, SapurV1A.0758s0130, SapurV1A.3985s0010, SapurV1A.0571s0110, SapurV1A.0803s0130, SapurV1A.0890s0070, SapurV1A.1203s0010, SapurV1A.0368s0260, SapurV1A.0048s0450, SapurV1A.0739s0160, SapurV1A.0263s0070, SapurV1A.1383s0030, SapurV1A.1290s0170, SapurV1A.1346s0050, SapurV1A.0088s0400, SapurV1A.0294s0290, SapurV1A.2285s0010, SapurV1A.0246s0090, SapurV1A.0207s0180, SapurV1A.0808s0220, SapurV1A.1888s0020,
SapurV1A.0202s0060, SapurV1A.0029s0790, SapurV1A.0646s0150, SapurV1A.0091s0230, SapurV1A.0051s0270, SapurV1A.0761s0010, SapurV1A.1080s0070, SapurV1A.0006s0400, SapurV1A.0697s0040, SapurV1A.0283s0110, SapurV1A.0104s0180, SapurV1A.1290s0010, SapurV1A.0061s0400, SapurV1A.2890s0020, SapurV1A.0354s0090, SapurV1A.0490s0200, SapurV1A.1099s0070, SapurV1A.0991s0020, SapurV1A.0008s0180, SapurV1A.0731s0010, SapurV1A.0504s0010, SapurV1A.2197s0020, SapurV1A.1274s0020, SapurV1A.0882s0030, SapurV1A.0014s0570,
SapurV1A.0124s0120, SapurV1A.0282s0050, SapurV1A.0199s0040, SapurV1A.0595s0110, SapurV1A.0354s0020, SapurV1A.1079s0080, SapurV1A.0139s0070, SapurV1A.0918s0100, SapurV1A.0276s0230, SapurV1A.0019s0470, SapurV1A.1105s0010, SapurV1A.0381s0150, SapurV1A.0312s0190, SapurV1A.0701s0100, SapurV1A.0703s0180, SapurV1A.0006s0110, SapurV1A.0009s0210, SapurV1A.0021s0390, SapurV1A.0218s0300, SapurV1A.0321s0180, SapurV1A.0271s0120, SapurV1A.0036s1250, SapurV1A.0563s0010, SapurV1A.0518s0160, SapurV1A.1590s0020,
SapurV1A.2036s0020, SapurV1A.1383s0070, SapurV1A.1213s0070, SapurV1A.0060s0100, SapurV1A.1636s0010, SapurV1A.0005s0850, SapurV1A.0017s0100, SapurV1A.0037s0110, SapurV1A.0697s0050, SapurV1A.0327s0060, SapurV1A.0208s0270, SapurV1A.1110s0060, SapurV1A.1068s0070, SapurV1A.3907s0010, SapurV1A.2945s0010, SapurV1A.0553s0100, SapurV1A.0039s0240, SapurV1A.0089s0330, SapurV1A.0691s0100, SapurV1A.2160s0020, SapurV1A.0086s0160, SapurV1A.0022s0640, SapurV1A.0111s0100, SapurV1A.0285s0230, SapurV1A.0036s0790,
SapurV1A.0117s0230, SapurV1A.0948s0140, SapurV1A.1834s0010, SapurV1A.0001s1530, SapurV1A.0047s0580, SapurV1A.0611s0070, SapurV1A.1243s0090, SapurV1A.0013s0730, SapurV1A.0601s0080, SapurV1A.2265s0030, SapurV1A.0036s0680, SapurV1A.1290s0140, SapurV1A.0229s0270, SapurV1A.0667s0200, SapurV1A.0700s0050, SapurV1A.3923s0010, SapurV1A.0196s0400, SapurV1A.0018s0140, SapurV1A.0404s0040, SapurV1A.1328s0070, SapurV1A.0268s0080, SapurV1A.0573s0210, SapurV1A.0014s0350, SapurV1A.0044s0160, SapurV1A.1211s0090,
SapurV1A.0166s0530, SapurV1A.0790s0200, SapurV1A.0910s0110, SapurV1A.0119s0370, SapurV1A.2334s0010, SapurV1A.0004s0360, SapurV1A.0592s0120, SapurV1A.0014s1290, SapurV1A.1335s0040, SapurV1A.0239s0230, SapurV1A.0082s0320, SapurV1A.0727s0040, SapurV1A.0083s0520, SapurV1A.4688s0010, SapurV1A.0472s0190, SapurV1A.1843s0030, SapurV1A.1977s0010, SapurV1A.0119s0500, SapurV1A.0014s0740, SapurV1A.0254s0170, SapurV1A.2993s0020, SapurV1A.0457s0060, SapurV1A.2857s0010, SapurV1A.0179s0360, SapurV1A.0077s0060,
SapurV1A.0465s0050, SapurV1A.0016s0670, SapurV1A.1363s0070, SapurV1A.0553s0090, SapurV1A.0090s0800, SapurV1A.0204s0160, SapurV1A.0381s0070, SapurV1A.0827s0030, SapurV1A.1203s0020, SapurV1A.0099s0430, SapurV1A.0082s0470, SapurV1A.0794s0010, SapurV1A.0105s0390, SapurV1A.2150s0030, SapurV1A.1582s0030, SapurV1A.0359s0310, SapurV1A.0382s0220, SapurV1A.0972s0010, SapurV1A.0074s0200, SapurV1A.0394s0150, SapurV1A.1444s0040, SapurV1A.0028s0050, SapurV1A.0149s0170, SapurV1A.0016s0880, SapurV1A.0469s0040,
SapurV1A.0166s0210, SapurV1A.0441s0080, SapurV1A.0096s0110, SapurV1A.0646s0140, SapurV1A.0263s0020, SapurV1A.1870s0050, SapurV1A.0922s0010, SapurV1A.0610s0020, SapurV1A.0076s0380, SapurV1A.1925s0010, SapurV1A.3154s0020, SapurV1A.1094s0030, SapurV1A.0096s0440, SapurV1A.0023s0320, SapurV1A.0236s0270, SapurV1A.0776s0080, SapurV1A.0176s0280, SapurV1A.0010s0240, SapurV1A.0264s0220, SapurV1A.0002s0310, SapurV1A.0321s0020, SapurV1A.0442s0350, SapurV1A.0655s0040, SapurV1A.1073s0050, SapurV1A.0187s0330,
SapurV1A.2095s0030, SapurV1A.3846s0010, SapurV1A.0549s0030, SapurV1A.0480s0190, SapurV1A.0637s0180, SapurV1A.0076s0510, SapurV1A.0624s0050, SapurV1A.0510s0020, SapurV1A.0002s0920, SapurV1A.0001s2220, SapurV1A.0188s0220, SapurV1A.0709s0210, SapurV1A.0207s0270, SapurV1A.0226s0090, SapurV1A.1704s0030, SapurV1A.2820s0010, SapurV1A.2334s0030, SapurV1A.0974s0060, SapurV1A.0107s0200, SapurV1A.1022s0120, SapurV1A.0544s0230, SapurV1A.1850s0030, SapurV1A.0788s0060, SapurV1A.0064s0100, SapurV1A.1797s0020,
SapurV1A.0087s0070, SapurV1A.0464s0020, SapurV1A.0629s0060, SapurV1A.0022s0460, SapurV1A.1537s0030, SapurV1A.0378s0220, SapurV1A.0062s0370, SapurV1A.0374s0330, SapurV1A.0760s0100, SapurV1A.0372s0210, SapurV1A.0070s0860, SapurV1A.0136s0300, SapurV1A.0864s0030, SapurV1A.0054s0420, SapurV1A.0432s0090, SapurV1A.0325s0150, SapurV1A.1596s0010, SapurV1A.0202s0020, SapurV1A.0033s0280, SapurV1A.0140s0150, SapurV1A.0039s0500, SapurV1A.0086s0170, SapurV1A.5044s0010, SapurV1A.0140s0500, SapurV1A.0024s0550,
SapurV1A.2317s0030, SapurV1A.0063s0100, SapurV1A.1217s0020, SapurV1A.0023s0460, SapurV1A.0417s0270, SapurV1A.0865s0140, SapurV1A.0271s0260, SapurV1A.0118s0120, SapurV1A.0457s0040, SapurV1A.0226s0140, SapurV1A.0689s0050, SapurV1A.0001s2860, SapurV1A.0458s0250, SapurV1A.0534s0210, SapurV1A.0162s0190, SapurV1A.0592s0140, SapurV1A.0230s0310, SapurV1A.0574s0170, SapurV1A.1194s0020, SapurV1A.0001s1060, SapurV1A.0850s0030, SapurV1A.0094s0610, SapurV1A.0467s0040, SapurV1A.0095s0130, SapurV1A.1744s0020,
SapurV1A.0013s0470, SapurV1A.3333s0010, SapurV1A.0404s0270, SapurV1A.0391s0180, SapurV1A.1173s0050, SapurV1A.0321s0080, SapurV1A.0765s0090, SapurV1A.0286s0120, SapurV1A.2919s0040, SapurV1A.0231s0390, SapurV1A.0174s0270, SapurV1A.0166s0470, SapurV1A.0242s0190, SapurV1A.2277s0040, SapurV1A.0258s0040, SapurV1A.0316s0310, SapurV1A.1938s0020, SapurV1A.0213s0250, SapurV1A.0175s0180, SapurV1A.0675s0070, SapurV1A.0001s1040, SapurV1A.0250s0270, SapurV1A.0214s0290, SapurV1A.0196s0300, SapurV1A.0647s0140,
SapurV1A.0474s0090, SapurV1A.2928s0010, SapurV1A.1818s0050, SapurV1A.0525s0200, SapurV1A.0236s0410, SapurV1A.0190s0250, SapurV1A.0498s0260, SapurV1A.0015s0960, SapurV1A.0476s0250, SapurV1A.0632s0080, SapurV1A.0807s0050, SapurV1A.0345s0220, SapurV1A.0006s1320, SapurV1A.0044s0510, SapurV1A.0036s0940, SapurV1A.0047s0010, SapurV1A.2292s0030, SapurV1A.2895s0020, SapurV1A.2546s0010, SapurV1A.0420s0020, SapurV1A.0026s0160, SapurV1A.1980s0020, SapurV1A.0837s0060, SapurV1A.1148s0070, SapurV1A.0022s0360,
SapurV1A.4646s0010, SapurV1A.0197s0120, SapurV1A.0055s0250, SapurV1A.0542s0060, SapurV1A.0042s0430, SapurV1A.0884s0050, SapurV1A.0172s0120, SapurV1A.0656s0100, SapurV1A.0419s0290, SapurV1A.1464s0110, SapurV1A.1699s0060, SapurV1A.1339s0080, SapurV1A.0801s0040, SapurV1A.1118s0110, SapurV1A.0228s0300, SapurV1A.0015s0210, SapurV1A.0433s0190, SapurV1A.0394s0140, SapurV1A.0489s0050, SapurV1A.0191s0310, SapurV1A.1254s0030, SapurV1A.0524s0120, SapurV1A.0227s0230, SapurV1A.0008s0620, SapurV1A.0113s0160,
SapurV1A.0626s0010, SapurV1A.2033s0060, SapurV1A.0252s0150, SapurV1A.0400s0150, SapurV1A.1112s0080, SapurV1A.0012s0480, SapurV1A.0444s0290, SapurV1A.0072s0060, SapurV1A.0734s0100, SapurV1A.0006s1500, SapurV1A.0033s0180, SapurV1A.1151s0040, SapurV1A.0702s0120, SapurV1A.0355s0070, SapurV1A.0086s0430, SapurV1A.0076s0390, SapurV1A.0573s0260, SapurV1A.0133s0320, SapurV1A.0371s0350, SapurV1A.2438s0010, SapurV1A.0581s0100, SapurV1A.0174s0090, SapurV1A.0474s0260, SapurV1A.0182s0270, SapurV1A.0288s0110,
SapurV1A.0554s0300, SapurV1A.0266s0010, SapurV1A.3755s0020, SapurV1A.1164s0030, SapurV1A.0772s0040, SapurV1A.0122s0350, SapurV1A.0737s0060, SapurV1A.2159s0010, SapurV1A.1065s0010, SapurV1A.0033s0190, SapurV1A.0016s0960, SapurV1A.0053s0750, SapurV1A.1029s0060, SapurV1A.0205s0180, SapurV1A.0027s0950, SapurV1A.0298s0150, SapurV1A.0267s0210, SapurV1A.0674s0040, SapurV1A.1662s0010, SapurV1A.0740s0110, SapurV1A.4071s0010, SapurV1A.0372s0200, SapurV1A.0314s0050, SapurV1A.0472s0050, SapurV1A.0021s0450,
SapurV1A.0136s0160, SapurV1A.0882s0070, SapurV1A.0676s0040
